Protoporphyrin-IX biosynthesis in Dacryopinax primogenitus

Class: Porphyrin-containing compound metabolism. Proteins placed by automatic annotation (unreviewed entries).

Sub-pathway: 5-aminolevulinate from glycine
Step 1 of 1: 5-aminolevulinate synthase (EC 2.3.1.37). Genes: DACRYDRAFT_25024 (M5G1Q5)
  succinyl-CoA + glycine + H(+) = 5-aminolevulinate + CO2 + CoA [RHEA:12921]

Sub-pathway: coproporphyrinogen-III from 5-aminolevulinate
Step 1 of 4: porphobilinogen synthase (EC 4.2.1.24). Genes: DACRYDRAFT_20870 (M5G270)
  2 5-aminolevulinate = porphobilinogen + 2 H2O + H(+) [RHEA:24064]
Step 2 of 4: hydroxymethylbilane synthase (EC 2.5.1.61). Genes: DACRYDRAFT_90543 (M5G547)
  4 porphobilinogen + H2O = hydroxymethylbilane + 4 NH4(+) [RHEA:13185]
Step 4 of 4: uroporphyrinogen decarboxylase (EC 4.1.1.37). Genes: DACRYDRAFT_44893 (M5G6W6)
  uroporphyrinogen III + 4 H(+) = coproporphyrinogen III + 4 CO2 [RHEA:19865]

Sub-pathway: protoporphyrin-IX from protoporphyrinogen-IX
Step 1 of 1: protoporphyrinogen oxidase (EC 1.3.3.4). Genes: DACRYDRAFT_79124 (M5G0Q8)
  protoporphyrinogen IX + 3 O2 = protoporphyrin IX + 3 H2O2 [RHEA:25576]

Not placed at a step:
Other members. Genes: DACRYDRAFT_108932 (M5G2X7), DACRYDRAFT_19373 (M5GF85)
